Organism: Flavihumibacter solisilvae. Proteins placed by automatic annotation (unreviewed entries).

Sub-pathway: L-threonine from L-aspartate
Step 1 of 5: aspartate kinase (EC 2.7.2.4). Genes: OI18_09285 (A0A0C1ILH3), OI18_04940 (A0A0C1L7R2)
  L-aspartate + ATP = 4-phospho-L-aspartate + ADP [RHEA:23776]
Step 1 of 5: aspartate kinase (EC 2.7.2.4); homoserine dehydrogenase (EC 1.1.1.3). Genes: OI18_05300 (A0A0C1L7T9)
  L-aspartate + ATP = 4-phospho-L-aspartate + ADP [RHEA:23776]
  L-homoserine + NAD(+) = L-aspartate 4-semialdehyde + NADH + H(+) [RHEA:15757]
  L-homoserine + NADP(+) = L-aspartate 4-semialdehyde + NADPH + H(+) [RHEA:15761]
Step 2 of 5: aspartate-semialdehyde dehydrogenase (EC 1.2.1.11). Genes: asd (OI18_07865, A0A0C1L516)
  L-aspartate 4-semialdehyde + phosphate + NADP(+) = 4-phospho-L-aspartate + NADPH + H(+) [RHEA:24284]
Step 3 of 5: homoserine dehydrogenase (EC 1.1.1.3). Genes: OI18_22850 (A0A0C1KSR0)
  L-homoserine + NADP(+) = L-aspartate 4-semialdehyde + NADPH + H(+) [RHEA:15761]
Step 4 of 5: homoserine kinase (EC 2.7.1.39). Genes: thrB (OI18_05295, A0A0C1INC5)
  L-homoserine + ATP = O-phospho-L-homoserine + ADP + H(+) [RHEA:13985]
Step 5 of 5: threonine synthase (EC 4.2.3.1). Genes: OI18_12390 (A0A0C1L338)
  O-phospho-L-homoserine + H2O = L-threonine + phosphate [RHEA:10840]

Pathway: L-threonine biosynthesis (amino-acid biosynthesis) in Flavihumibacter solisilvae.
